Urate degradation in Basidiobolus meristosporus CBS 931.73

Class: Purine metabolism. Proteins placed by automatic annotation (unreviewed entries).

Sub-pathway: (S)-allantoin from urate
Step 1 of 3: factor independent urate hydroxylase (EC 1.7.3.3). Genes: K493DRAFT_248785 (A0A1Y1VUW8), K493DRAFT_241934 (A0A1Y1X6H1), K493DRAFT_361842 (A0A1Y1X6H7), K493DRAFT_225768 (A0A1Y1Y3F8), K493DRAFT_225758 (A0A1Y1Y4A4), K493DRAFT_302920 (A0A1Y1Y4W0), K493DRAFT_285112 (A0A1Y1Y4W6), K493DRAFT_353777 (A0A1Y1Y552), K493DRAFT_375787 (A0A1Y1Y5N6), K493DRAFT_221126 (A0A1Y1Y974), K493DRAFT_213686 (A0A1Y1YL93), K493DRAFT_324042 (A0A1Y1YM02), K493DRAFT_276340 (A0A1Y1Z072), K493DRAFT_206663 (A0A1Y1Z0R2), K493DRAFT_311446 (A0A1Y1Z1Q0), K493DRAFT_311445 (A0A1Y1Z1Q9), K493DRAFT_206007 (A0A1Y1Z1R0), K493DRAFT_345753 (A0A1Y1Z1R2), K493DRAFT_206053 (A0A1Y1Z1R5), K493DRAFT_205992 (A0A1Y1Z1R8), K493DRAFT_206108 (A0A1Y1Z1R9), K493DRAFT_297101 (A0A1Y1Z1S0), K493DRAFT_404749 (A0A1Y1Z1S5), K493DRAFT_380414 (A0A1Y1Z1T3), K493DRAFT_380410 (A0A1Y1Z200), K493DRAFT_205970 (A0A1Y1Z244), K493DRAFT_345749 (A0A1Y1Z297), K493DRAFT_206061 (A0A1Y1Z2A7), K493DRAFT_206060 (A0A1Y1Z2S8), K493DRAFT_345760 (A0A1Y1Z320)
  urate + O2 + H2O = 5-hydroxyisourate + H2O2 [RHEA:21368]

Not placed at a step:
Other members. Genes: K493DRAFT_369808 (A0A1Y1VPQ2), K493DRAFT_365335 (A0A1Y1VPU2), K493DRAFT_249186 (A0A1Y1VTM0), K493DRAFT_354053 (A0A1Y1Y4C8), K493DRAFT_407965 (A0A1Y1Y948), K493DRAFT_349629 (A0A1Y1YJA4), K493DRAFT_349628 (A0A1Y1YKE2)
